Oxidative phosphorylation in Afipia clevelandensis ATCC 49720

Class: Energy metabolism. Proteins placed by automatic annotation (unreviewed entries).

Member: cytochrome-c oxidase (EC 7.1.1.9). Genes: HMPREF9696_03405 (K8NY06), HMPREF9696_04094 (K8P0B5)
  4 Fe(II)-[cytochrome c] + O2 + 8 H(+)(in) = 4 Fe(III)-[cytochrome c] + 2 H2O + 4 H(+)(out) [RHEA:11436]
Other members. Genes: HMPREF9696_04097 (K8NRY7)
